GDP-L-fucose biosynthesis via de novo pathway in Carlito syrichta

Class: Nucleotide-sugar biosynthesis. Proteins placed by automatic annotation (unreviewed entries).

Other members. Genes: TSTA3 (A0A1U7T4B4), LOC110595280 (A0A3Q0DWJ4), LOC103261063 (A0A3Q0E261)
